# FANhyb_rscf00000633.1.g00001.1 targets (part 1 of 3)

Organism: Fragaria x ananassa
Source: PlantRegMap
Method: promoter scan with the factor's binding motif, no further support

Genes with the motif in their promoter (2237):
FANhyb_icon00000042_a.1.g00002.1, FANhyb_icon00000043_a.1.g00001.1, FANhyb_icon00000057_a.1.g00001.1, FANhyb_icon00000148_a.1.g00001.1, FANhyb_icon00000171_a.1.g00001.1, FANhyb_icon00000184_a.1.g00001.1, FANhyb_icon00000203_a.1.g00001.1, FANhyb_icon00000253_a.1.g00001.1, FANhyb_icon00000260_a.1.g00001.1, FANhyb_icon00000265_a.1.g00001.1, FANhyb_icon00000300_a.1.g00001.1, FANhyb_icon00000307_a.1.g00001.1, FANhyb_icon00000332_a.1.g00001.1, FANhyb_icon00000352_a.1.g00001.1, FANhyb_icon00000376_a.1.g00001.1, FANhyb_icon00000450_a.1.g00001.1, FANhyb_icon00000455_a.1.g00001.1, FANhyb_icon00000480_a.1.g00001.1, FANhyb_icon00000515_a.1.g00001.1, FANhyb_icon00000542_a.1.g00001.1, FANhyb_icon00000554_a.1.g00001.1, FANhyb_icon00000610_a.1.g00001.1, FANhyb_icon00000732_a.1.g00001.1, FANhyb_icon00000742_a.1.g00001.1, FANhyb_icon00000743_a.1.g00001.1,
FANhyb_icon00000797_a.1.g00001.1, FANhyb_icon00000798_a.1.g00001.1, FANhyb_icon00000814_a.1.g00001.1, FANhyb_icon00000823_a.1.g00001.1, FANhyb_icon00000857_a.1.g00001.1, FANhyb_icon00000901_a.1.g00001.1, FANhyb_icon00001122_a.1.g00001.1, FANhyb_icon00001126_a.1.g00001.1, FANhyb_icon00001141_a.1.g00001.1, FANhyb_icon00001149_a.1.g00001.1, FANhyb_icon00001160_a.1.g00001.1, FANhyb_icon00001162_a.1.g00001.1, FANhyb_icon00001188_a.1.g00001.1, FANhyb_icon00001194_a.1.g00001.1, FANhyb_icon00001366_a.1.g00001.1, FANhyb_icon00001506_a.1.g00001.1, FANhyb_icon00001628_a.1.g00001.1, FANhyb_icon00001656_a.1.g00001.1, FANhyb_icon00001725_a.1.g00001.1, FANhyb_icon00001729_a.1.g00001.1, FANhyb_icon00001774_a.1.g00001.1, FANhyb_icon00001797_a.1.g00001.1, FANhyb_icon00001807_a.1.g00001.1, FANhyb_icon00001875_a.1.g00001.1, FANhyb_icon00001921_a.1.g00001.1,
FANhyb_icon00001941_a.1.g00001.1, FANhyb_icon00002048_a.1.g00001.1, FANhyb_icon00002049_a.1.g00002.1, FANhyb_icon00002083_a.1.g00001.1, FANhyb_icon00002109_a.1.g00001.1, FANhyb_icon00002118_a.1.g00001.1, FANhyb_icon00002186_a.1.g00001.1, FANhyb_icon00002276_a.1.g00001.1, FANhyb_icon00002449_a.1.g00001.1, FANhyb_icon00002535_a.1.g00001.1, FANhyb_icon00002663_a.1.g00001.1, FANhyb_icon00002671_a.1.g00001.1, FANhyb_icon00002706_a.1.g00001.1, FANhyb_icon00002799_a.1.g00001.1, FANhyb_icon00002800_a.1.g00001.1, FANhyb_icon00002865_a.1.g00001.1, FANhyb_icon00002878_a.1.g00002.1, FANhyb_icon00002927_a.1.g00001.1, FANhyb_icon00002977_a.1.g00001.1, FANhyb_icon00003047_a.1.g00001.1, FANhyb_icon00003058_a.1.g00001.1, FANhyb_icon00003189_a.1.g00002.1, FANhyb_icon00003233_a.1.g00001.1, FANhyb_icon00003266_a.1.g00001.1, FANhyb_icon00003333_a.1.g00001.1,
FANhyb_icon00003357_a.1.g00001.1, FANhyb_icon00003402_a.1.g00001.1, FANhyb_icon00003499_a.1.g00001.1, FANhyb_icon00003505_a.1.g00001.1, FANhyb_icon00003513_a.1.g00001.1, FANhyb_icon00003573_a.1.g00001.1, FANhyb_icon00003595_a.1.g00001.1, FANhyb_icon00003614_a.1.g00001.1, FANhyb_icon00003735_a.1.g00001.1, FANhyb_icon00003764_a.1.g00001.1, FANhyb_icon00003828_a.1.g00001.1, FANhyb_icon00003992_a.1.g00001.1, FANhyb_icon00004003_a.1.g00001.1, FANhyb_icon00004071_a.1.g00001.1, FANhyb_icon00004074_a.1.g00001.1, FANhyb_icon00004101_a.1.g00001.1, FANhyb_icon00004107_a.1.g00001.1, FANhyb_icon00004171_a.1.g00001.1, FANhyb_icon00004223_a.1.g00001.1, FANhyb_icon00004242_a.1.g00001.1, FANhyb_icon00004252_a.1.g00001.1, FANhyb_icon00004256_a.1.g00001.1, FANhyb_icon00004433_a.1.g00001.1, FANhyb_icon00004434_a.1.g00001.1, FANhyb_icon00004457_a.1.g00001.1,
FANhyb_icon00004561_a.1.g00001.1, FANhyb_icon00004619_a.1.g00001.1, FANhyb_icon00004621_a.1.g00001.1, FANhyb_icon00004649_a.1.g00001.1, FANhyb_icon00004659_a.1.g00001.1, FANhyb_icon00004675_a.1.g00001.1, FANhyb_icon00004880_a.1.g00001.1, FANhyb_icon00004981_a.1.g00001.1, FANhyb_icon00005012_a.1.g00001.1, FANhyb_icon00005035_a.1.g00001.1, FANhyb_icon00005086_a.1.g00001.1, FANhyb_icon00005162_a.1.g00001.1, FANhyb_icon00005170_a.1.g00001.1, FANhyb_icon00005202_a.1.g00001.1, FANhyb_icon00005390_a.1.g00001.1, FANhyb_icon00005555_a.1.g00001.1, FANhyb_icon00005561_a.1.g00001.1, FANhyb_icon00005887_a.1.g00001.1, FANhyb_icon00005899_a.1.g00001.1, FANhyb_icon00006003_a.1.g00001.1, FANhyb_icon00006006_a.1.g00001.1, FANhyb_icon00006042_a.1.g00001.1, FANhyb_icon00006093_a.1.g00001.1, FANhyb_icon00006181_a.1.g00001.1, FANhyb_icon00006307_a.1.g00001.1,
FANhyb_icon00006309_a.1.g00001.1, FANhyb_icon00006396_a.1.g00001.1, FANhyb_icon00006493_a.1.g00001.1, FANhyb_icon00006508_a.1.g00001.1, FANhyb_icon00006524_a.1.g00001.1, FANhyb_icon00006634_a.1.g00001.1, FANhyb_icon00006642_a.1.g00001.1, FANhyb_icon00006757_a.1.g00001.1, FANhyb_icon00006764_a.1.g00001.1, FANhyb_icon00006825_a.1.g00001.1, FANhyb_icon00006886_a.1.g00001.1, FANhyb_icon00006897_a.1.g00001.1, FANhyb_icon00006898_a.1.g00001.1, FANhyb_icon00006898_a.1.g00002.1, FANhyb_icon00006905_a.1.g00001.1, FANhyb_icon00007040_a.1.g00001.1, FANhyb_icon00007086_a.1.g00001.1, FANhyb_icon00007132_a.1.g00001.1, FANhyb_icon00007185_a.1.g00001.1, FANhyb_icon00007209_a.1.g00001.1, FANhyb_icon00007310_a.1.g00001.1, FANhyb_icon00007313_a.1.g00001.1, FANhyb_icon00007378_a.1.g00001.1, FANhyb_icon00007433_a.1.g00001.1, FANhyb_icon00007512_a.1.g00001.1,
FANhyb_icon00007556_a.1.g00001.1, FANhyb_icon00007658_a.1.g00001.1, FANhyb_icon00007679_a.1.g00001.1, FANhyb_icon00007716_a.1.g00001.1, FANhyb_icon00007809_a.1.g00001.1, FANhyb_icon00007940_a.1.g00001.1, FANhyb_icon00007950_a.1.g00001.1, FANhyb_icon00008015_a.1.g00001.1, FANhyb_icon00008079_a.1.g00001.1, FANhyb_icon00008183_a.1.g00001.1, FANhyb_icon00008254_a.1.g00001.1, FANhyb_icon00008268_a.1.g00001.1, FANhyb_icon00008443_a.1.g00001.1, FANhyb_icon00008464_a.1.g00001.1, FANhyb_icon00008511_a.1.g00001.1, FANhyb_icon00008688_a.1.g00001.1, FANhyb_icon00008698_a.1.g00001.1, FANhyb_icon00008860_a.1.g00001.1, FANhyb_icon00008959_a.1.g00001.1, FANhyb_icon00008966_a.1.g00001.1, FANhyb_icon00008987_a.1.g00001.1, FANhyb_icon00009014_a.1.g00001.1, FANhyb_icon00009074_a.1.g00001.1, FANhyb_icon00009096_a.1.g00001.1, FANhyb_icon00009120_a.1.g00001.1,
FANhyb_icon00009185_a.1.g00001.1, FANhyb_icon00009214_a.1.g00001.1, FANhyb_icon00009249_a.1.g00001.1, FANhyb_icon00009307_a.1.g00001.1, FANhyb_icon00009310_a.1.g00001.1, FANhyb_icon00009313_a.1.g00001.1, FANhyb_icon00009589_a.1.g00001.1, FANhyb_icon00009633_a.1.g00001.1, FANhyb_icon00009760_a.1.g00001.1, FANhyb_icon00009774_a.1.g00001.1, FANhyb_icon00009784_a.1.g00001.1, FANhyb_icon00009853_a.1.g00001.1, FANhyb_icon00009964_a.1.g00001.1, FANhyb_icon00010018_a.1.g00001.1, FANhyb_icon00010038_a.1.g00001.1, FANhyb_icon00010054_a.1.g00001.1, FANhyb_icon00010208_a.1.g00001.1, FANhyb_icon00010307_a.1.g00001.1, FANhyb_icon00010411_a.1.g00001.1, FANhyb_icon00010469_a.1.g00001.1, FANhyb_icon00010480_a.1.g00001.1, FANhyb_icon00010485_a.1.g00001.1, FANhyb_icon00010601_a.1.g00001.1, FANhyb_icon00010674_a.1.g00001.1, FANhyb_icon00010785_a.1.g00001.1,
FANhyb_icon00010947_a.1.g00001.1, FANhyb_icon00010973_a.1.g00001.1, FANhyb_icon00011052_a.1.g00001.1, FANhyb_icon00011072_a.1.g00001.1, FANhyb_icon00011178_a.1.g00001.1, FANhyb_icon00011452_a.1.g00001.1, FANhyb_icon00011616_a.1.g00001.1, FANhyb_icon00011691_a.1.g00001.1, FANhyb_icon00011713_a.1.g00001.1, FANhyb_icon00011742_a.1.g00001.1, FANhyb_icon00011746_a.1.g00001.1, FANhyb_icon00011784_a.1.g00001.1, FANhyb_icon00011989_a.1.g00001.1, FANhyb_icon00012047_a.1.g00001.1, FANhyb_icon00012091_a.1.g00001.1, FANhyb_icon00012102_a.1.g00001.1, FANhyb_icon00012134_a.1.g00001.1, FANhyb_icon00012203_a.1.g00001.1, FANhyb_icon00012307_a.1.g00001.1, FANhyb_icon00012439_a.1.g00001.1, FANhyb_icon00012477_a.1.g00001.1, FANhyb_icon00012484_a.1.g00001.1, FANhyb_icon00012542_a.1.g00001.1, FANhyb_icon00012557_a.1.g00001.1, FANhyb_icon00012593_a.1.g00001.1,
FANhyb_icon00012607_a.1.g00001.1, FANhyb_icon00012630_a.1.g00001.1, FANhyb_icon00012762_a.1.g00001.1, FANhyb_icon00012816_a.1.g00001.1, FANhyb_icon00012914_a.1.g00001.1, FANhyb_icon00012937_a.1.g00001.1, FANhyb_icon00013011_a.1.g00001.1, FANhyb_icon00013105_a.1.g00001.1, FANhyb_icon00013153_a.1.g00001.1, FANhyb_icon00013154_a.1.g00001.1, FANhyb_icon00013202_a.1.g00001.1, FANhyb_icon00013319_a.1.g00001.1, FANhyb_icon00013319_a.1.g00002.1, FANhyb_icon00013356_a.1.g00001.1, FANhyb_icon00013368_a.1.g00001.1, FANhyb_icon00013442_a.1.g00001.1, FANhyb_icon00013560_a.1.g00001.1, FANhyb_icon00013571_a.1.g00001.1, FANhyb_icon00013579_a.1.g00001.1, FANhyb_icon00013644_a.1.g00001.1, FANhyb_icon00013797_a.1.g00001.1, FANhyb_icon00013812_a.1.g00001.1, FANhyb_icon00013820_a.1.g00001.1, FANhyb_icon00013838_a.1.g00001.1, FANhyb_icon00013917_a.1.g00001.1,
FANhyb_icon00014006_a.1.g00001.1, FANhyb_icon00014014_a.1.g00001.1, FANhyb_icon00014045_a.1.g00001.1, FANhyb_icon00014088_a.1.g00001.1, FANhyb_icon00014121_a.1.g00001.1, FANhyb_icon00014254_a.1.g00001.1, FANhyb_icon00014305_a.1.g00001.1, FANhyb_icon00014454_a.1.g00001.1, FANhyb_icon00014518_a.1.g00001.1, FANhyb_icon00014987_a.1.g00001.1, FANhyb_icon00015057_a.1.g00001.1, FANhyb_icon00015153_a.1.g00001.1, FANhyb_icon00015194_a.1.g00001.1, FANhyb_icon00015339_a.1.g00001.1, FANhyb_icon00015413_a.1.g00001.1, FANhyb_icon00015447_a.1.g00001.1, FANhyb_icon00015567_a.1.g00001.1, FANhyb_icon00015596_a.1.g00001.1, FANhyb_icon00015693_a.1.g00001.1, FANhyb_icon00015715_a.1.g00001.1, FANhyb_icon00015730_a.1.g00001.1, FANhyb_icon00015757_a.1.g00001.1, FANhyb_icon00015779_a.1.g00001.1, FANhyb_icon00015893_a.1.g00001.1, FANhyb_icon00015918_a.1.g00001.1,
FANhyb_icon00015978_a.1.g00001.1, FANhyb_icon00015989_a.1.g00001.1, FANhyb_icon00015991_a.1.g00001.1, FANhyb_icon00016142_a.1.g00001.1, FANhyb_icon00016144_a.1.g00001.1, FANhyb_icon00016173_a.1.g00001.1, FANhyb_icon00016203_a.1.g00001.1, FANhyb_icon00016489_a.1.g00001.1, FANhyb_icon00016516_a.1.g00001.1, FANhyb_icon00016522_a.1.g00001.1, FANhyb_icon00016559_a.1.g00001.1, FANhyb_icon00016601_a.1.g00001.1, FANhyb_icon00016615_a.1.g00001.1, FANhyb_icon00016618_a.1.g00001.1, FANhyb_icon00016641_a.1.g00001.1, FANhyb_icon00016709_a.1.g00001.1, FANhyb_icon00016747_a.1.g00001.1, FANhyb_icon00016777_a.1.g00002.1, FANhyb_icon00016799_a.1.g00001.1, FANhyb_icon00016892_a.1.g00001.1, FANhyb_icon00017110_a.1.g00001.1, FANhyb_icon00017172_a.1.g00001.1, FANhyb_icon00017274_a.1.g00001.1, FANhyb_icon00017497_a.1.g00001.1, FANhyb_icon00017503_a.1.g00001.1,
FANhyb_icon00017524_a.1.g00001.1, FANhyb_icon00017573_a.1.g00001.1, FANhyb_icon00017695_a.1.g00001.1, FANhyb_icon00017809_a.1.g00001.1, FANhyb_icon00017866_a.1.g00001.1, FANhyb_icon00017931_a.1.g00001.1, FANhyb_icon00018223_a.1.g00001.1, FANhyb_icon00018294_a.1.g00002.1, FANhyb_icon00018413_a.1.g00001.1, FANhyb_icon00018485_a.1.g00001.1, FANhyb_icon00018732_a.1.g00001.1, FANhyb_icon00018764_a.1.g00002.1, FANhyb_icon00018805_a.1.g00001.1, FANhyb_icon00018839_a.1.g00001.1, FANhyb_icon00018972_a.1.g00001.1, FANhyb_icon00018975_a.1.g00001.1, FANhyb_icon00019001_a.1.g00001.1, FANhyb_icon00019090_a.1.g00001.1, FANhyb_icon00019179_a.1.g00001.1, FANhyb_icon00019189_a.1.g00001.1, FANhyb_icon00019197_a.1.g00001.1, FANhyb_icon00019276_a.1.g00001.1, FANhyb_icon00019300_a.1.g00001.1, FANhyb_icon00019328_a.1.g00001.1, FANhyb_icon00019395_a.1.g00001.1,
FANhyb_icon00019483_a.1.g00001.1, FANhyb_icon00019531_a.1.g00001.1, FANhyb_icon00019632_a.1.g00001.1, FANhyb_icon00019654_a.1.g00001.1, FANhyb_icon00019657_a.1.g00001.1, FANhyb_icon00019711_a.1.g00001.1, FANhyb_icon00019872_a.1.g00001.1, FANhyb_icon00019940_a.1.g00001.1, FANhyb_icon00020004_a.1.g00001.1, FANhyb_icon00020153_a.1.g00001.1, FANhyb_icon00020203_a.1.g00001.1, FANhyb_icon00020245_a.1.g00001.1, FANhyb_icon00020325_a.1.g00001.1, FANhyb_icon00020341_a.1.g00001.1, FANhyb_icon00020394_a.1.g00001.1, FANhyb_icon00020426_a.1.g00001.1, FANhyb_icon00020475_a.1.g00001.1, FANhyb_icon00020477_a.1.g00001.1, FANhyb_icon00020485_a.1.g00001.1, FANhyb_icon00020754_a.1.g00001.1, FANhyb_icon00020765_a.1.g00001.1, FANhyb_icon00020861_a.1.g00001.1, FANhyb_icon00020870_a.1.g00001.1, FANhyb_icon00020976_a.1.g00001.1, FANhyb_icon00021128_a.1.g00001.1,
FANhyb_icon00021217_a.1.g00001.1, FANhyb_icon00021328_a.1.g00001.1, FANhyb_icon00021337_a.1.g00001.1, FANhyb_icon00021370_a.1.g00001.1, FANhyb_icon00021425_a.1.g00001.1, FANhyb_icon00021477_a.1.g00001.1, FANhyb_icon00021497_a.1.g00001.1, FANhyb_icon00021543_a.1.g00001.1, FANhyb_icon00021633_a.1.g00001.1, FANhyb_icon00021795_a.1.g00001.1, FANhyb_icon00021829_a.1.g00001.1, FANhyb_icon00021922_a.1.g00001.1, FANhyb_icon00022093_a.1.g00001.1, FANhyb_icon00022141_a.1.g00001.1, FANhyb_icon00022145_a.1.g00001.1, FANhyb_icon00022181_a.1.g00001.1, FANhyb_icon00022197_a.1.g00001.1, FANhyb_icon00022338_a.1.g00001.1, FANhyb_icon00022404_a.1.g00001.1, FANhyb_icon00022497_a.1.g00001.1, FANhyb_icon00022506_a.1.g00001.1, FANhyb_icon00022513_a.1.g00001.1, FANhyb_icon00022545_a.1.g00001.1, FANhyb_icon00022632_a.1.g00001.1, FANhyb_icon00022784_a.1.g00001.1,
FANhyb_icon00022969_a.1.g00001.1, FANhyb_icon00023115_a.1.g00001.1, FANhyb_icon00023192_a.1.g00001.1, FANhyb_icon00023295_a.1.g00001.1, FANhyb_icon00023305_a.1.g00001.1, FANhyb_icon00023365_a.1.g00001.1, FANhyb_icon00023367_a.1.g00001.1, FANhyb_icon00023471_a.1.g00001.1, FANhyb_icon00023507_a.1.g00001.1, FANhyb_icon00023885_a.1.g00001.1, FANhyb_icon00023946_a.1.g00001.1, FANhyb_icon00023990_a.1.g00001.1, FANhyb_icon00024078_a.1.g00001.1, FANhyb_icon00024192_a.1.g00001.1, FANhyb_icon00024211_a.1.g00001.1, FANhyb_icon00024300_a.1.g00001.1, FANhyb_icon00024376_a.1.g00001.1, FANhyb_icon00024383_a.1.g00001.1, FANhyb_icon00024430_a.1.g00001.1, FANhyb_icon00024461_a.1.g00001.1, FANhyb_icon00024516_a.1.g00001.1, FANhyb_icon00024639_a.1.g00001.1, FANhyb_icon00024855_a.1.g00001.1, FANhyb_icon00024892_a.1.g00001.1, FANhyb_icon00024908_a.1.g00001.1,
FANhyb_icon00024974_a.1.g00001.1, FANhyb_icon00025066_a.1.g00001.1, FANhyb_icon00025082_a.1.g00001.1, FANhyb_icon00025097_a.1.g00001.1, FANhyb_icon00025182_a.1.g00001.1, FANhyb_icon00025249_a.1.g00001.1, FANhyb_icon00025524_a.1.g00001.1, FANhyb_icon00025576_a.1.g00001.1, FANhyb_icon00025650_a.1.g00001.1, FANhyb_icon00025781_a.1.g00001.1, FANhyb_icon00026065_a.1.g00001.1, FANhyb_icon00026114_a.1.g00001.1, FANhyb_icon00026233_a.1.g00001.1, FANhyb_icon00026252_a.1.g00001.1, FANhyb_icon00026308_a.1.g00001.1, FANhyb_icon00026483_a.1.g00001.1, FANhyb_icon00026527_a.1.g00001.1, FANhyb_icon00026536_a.1.g00001.1, FANhyb_icon00026950_a.1.g00001.1, FANhyb_icon00027142_a.1.g00001.1, FANhyb_icon00027301_a.1.g00001.1, FANhyb_icon00027359_a.1.g00001.1, FANhyb_icon00027517_a.1.g00001.1, FANhyb_icon00027551_a.1.g00001.1, FANhyb_icon00027564_a.1.g00001.1,
FANhyb_icon00027653_a.1.g00001.1, FANhyb_icon00027690_a.1.g00001.1, FANhyb_icon00027785_a.1.g00001.1, FANhyb_icon00027858_a.1.g00001.1, FANhyb_icon00027876_a.1.g00001.1, FANhyb_icon00027912_a.1.g00001.1, FANhyb_icon00027982_a.1.g00001.1, FANhyb_icon00028042_a.1.g00001.1, FANhyb_icon00028060_a.1.g00001.1, FANhyb_icon00028083_a.1.g00001.1, FANhyb_icon00028093_a.1.g00001.1, FANhyb_icon00028225_a.1.g00001.1, FANhyb_icon00028240_a.1.g00001.1, FANhyb_icon00028240_a.1.g00002.1, FANhyb_icon00028264_a.1.g00001.1, FANhyb_icon00028264_a.1.g00002.1, FANhyb_icon00028477_a.1.g00001.1, FANhyb_icon00028588_a.1.g00001.1, FANhyb_icon00028779_a.1.g00001.1, FANhyb_icon00028782_a.1.g00001.1, FANhyb_icon00028925_a.1.g00001.1, FANhyb_icon00028952_a.1.g00001.1, FANhyb_icon00029102_a.1.g00001.1, FANhyb_icon00029167_a.1.g00001.1, FANhyb_icon00029265_a.1.g00001.1,
FANhyb_icon00029324_a.1.g00001.1, FANhyb_icon00029520_a.1.g00001.1, FANhyb_icon00029532_a.1.g00001.1, FANhyb_icon00029657_a.1.g00001.1, FANhyb_icon00029683_a.1.g00001.1, FANhyb_icon00029947_a.1.g00001.1, FANhyb_icon00029982_a.1.g00001.1, FANhyb_icon00029984_a.1.g00001.1, FANhyb_icon00030175_a.1.g00001.1, FANhyb_icon00030326_a.1.g00001.1, FANhyb_icon00030355_a.1.g00001.1, FANhyb_icon00030429_a.1.g00001.1, FANhyb_icon00030933_a.1.g00001.1, FANhyb_icon00030990_a.1.g00001.1, FANhyb_icon00031022_a.1.g00001.1, FANhyb_icon00031060_a.1.g00001.1, FANhyb_icon00031522_a.1.g00001.1, FANhyb_icon00031590_a.1.g00001.1, FANhyb_icon00031686_a.1.g00001.1, FANhyb_icon00031819_a.1.g00001.1, FANhyb_icon00031834_a.1.g00002.1, FANhyb_icon00031868_a.1.g00001.1, FANhyb_icon00031915_a.1.g00001.1, FANhyb_icon00031920_a.1.g00001.1, FANhyb_icon00031935_a.1.g00001.1,
FANhyb_icon00031986_a.1.g00001.1, FANhyb_icon00032084_a.1.g00001.1, FANhyb_icon00032098_a.1.g00001.1, FANhyb_icon00032142_a.1.g00001.1, FANhyb_icon00032338_a.1.g00001.1, FANhyb_icon00032515_a.1.g00001.1, FANhyb_icon00032732_a.1.g00001.1, FANhyb_icon00032883_a.1.g00001.1, FANhyb_icon00032901_a.1.g00001.1, FANhyb_icon00033148_a.1.g00001.1, FANhyb_icon00033217_a.1.g00001.1, FANhyb_icon00033373_a.1.g00001.1, FANhyb_icon00033382_a.1.g00001.1, FANhyb_icon00033386_a.1.g00001.1, FANhyb_icon00033434_a.1.g00001.1, FANhyb_icon00033621_a.1.g00001.1, FANhyb_icon00033630_a.1.g00001.1, FANhyb_icon00034048_a.1.g00001.1, FANhyb_icon00034121_a.1.g00001.1, FANhyb_icon00034197_a.1.g00001.1, FANhyb_icon00034277_a.1.g00001.1, FANhyb_icon00034386_a.1.g00001.1, FANhyb_icon00034433_a.1.g00001.1, FANhyb_icon00034461_a.1.g00001.1, FANhyb_icon00034859_a.1.g00001.1,
FANhyb_icon00034860_a.1.g00001.1, FANhyb_icon00034913_a.1.g00001.1, FANhyb_icon00034919_a.1.g00001.1, FANhyb_icon00034957_a.1.g00001.1, FANhyb_icon00034987_a.1.g00001.1, FANhyb_icon00035043_a.1.g00001.1, FANhyb_icon00035054_a.1.g00001.1, FANhyb_icon00035230_a.1.g00001.1, FANhyb_icon00035315_a.1.g00001.1, FANhyb_icon00035326_a.1.g00001.1, FANhyb_icon00035440_a.1.g00001.1, FANhyb_icon00035817_a.1.g00001.1, FANhyb_icon00035892_a.1.g00001.1, FANhyb_icon00036034_a.1.g00001.1, FANhyb_icon00036140_a.1.g00001.1, FANhyb_icon00036252_a.1.g00001.1, FANhyb_icon00036362_a.1.g00001.1, FANhyb_icon00036474_a.1.g00001.1, FANhyb_icon00036528_a.1.g00001.1, FANhyb_icon00036657_a.1.g00001.1, FANhyb_icon00036752_a.1.g00001.1, FANhyb_icon00036936_a.1.g00001.1, FANhyb_icon00036974_a.1.g00001.1, FANhyb_icon00037159_a.1.g00001.1, FANhyb_icon00037439_a.1.g00001.1,
FANhyb_icon00037638_a.1.g00001.1, FANhyb_icon00037709_a.1.g00001.1, FANhyb_icon00037712_a.1.g00001.1, FANhyb_icon00037974_a.1.g00001.1, FANhyb_icon00038009_a.1.g00001.1, FANhyb_icon00038199_a.1.g00001.1, FANhyb_icon00038204_a.1.g00001.1, FANhyb_icon00038250_a.1.g00001.1, FANhyb_icon00038266_a.1.g00001.1, FANhyb_icon00038337_a.1.g00001.1, FANhyb_icon00038352_a.1.g00001.1, FANhyb_icon00038391_a.1.g00001.1, FANhyb_icon00038570_a.1.g00001.1, FANhyb_icon00038585_a.1.g00001.1, FANhyb_icon00038626_a.1.g00001.1, FANhyb_icon00038916_a.1.g00001.1, FANhyb_icon00039030_a.1.g00001.1, FANhyb_icon00039251_a.1.g00001.1, FANhyb_icon00039539_a.1.g00001.1, FANhyb_icon00039626_a.1.g00001.1, FANhyb_icon00039720_a.1.g00001.1, FANhyb_icon00039740_a.1.g00001.1, FANhyb_icon00039922_a.1.g00001.1, FANhyb_icon00039968_a.1.g00001.1, FANhyb_icon00039969_a.1.g00001.1,
FANhyb_icon00040178_a.1.g00001.1, FANhyb_icon00040599_a.1.g00001.1, FANhyb_icon00040709_a.1.g00001.1, FANhyb_icon00040719_a.1.g00001.1, FANhyb_icon00040719_a.1.g00002.1, FANhyb_icon00041024_a.1.g00001.1, FANhyb_icon00041043_a.1.g00001.1, FANhyb_icon00041176_a.1.g00001.1, FANhyb_icon00041266_a.1.g00001.1, FANhyb_icon00041488_a.1.g00001.1, FANhyb_icon00041488_a.1.g00002.1, FANhyb_icon00041545_a.1.g00001.1, FANhyb_icon00041697_a.1.g00001.1, FANhyb_icon00041777_a.1.g00001.1, FANhyb_icon00041781_a.1.g00001.1, FANhyb_icon00042080_a.1.g00001.1, FANhyb_icon00042304_a.1.g00001.1, FANhyb_icon00042444_a.1.g00001.1, FANhyb_icon00042521_a.1.g00001.1, FANhyb_icon00042671_a.1.g00001.1, FANhyb_icon00042861_a.1.g00001.1, FANhyb_icon00042998_a.1.g00001.1, FANhyb_icon00043365_a.1.g00001.1, FANhyb_icon00043376_a.1.g00001.1, FANhyb_icon00043653_a.1.g00001.1,
FANhyb_icon00043993_a.1.g00001.1, FANhyb_icon00044167_a.1.g00001.1, FANhyb_icon00044190_a.1.g00001.1, FANhyb_icon00044319_a.1.g00001.1, FANhyb_icon00044552_a.1.g00001.1, FANhyb_icon00044568_a.1.g00001.1, FANhyb_icon00044749_a.1.g00001.1, FANhyb_icon00044761_a.1.g00001.1, FANhyb_icon00044847_a.1.g00001.1, FANhyb_icon00045029_a.1.g00001.1, FANhyb_icon00045123_a.1.g00001.1, FANhyb_icon00045353_a.1.g00001.1, FANhyb_icon00045389_a.1.g00001.1, FANhyb_icon00045555_a.1.g00001.1, FANhyb_icon00045577_a.1.g00001.1, FANhyb_icon00045661_a.1.g00001.1, FANhyb_icon00045666_a.1.g00001.1, FANhyb_icon00045921_a.1.g00001.1, FANhyb_icon00046239_a.1.g00001.1, FANhyb_icon00046565_a.1.g00001.1, FANhyb_icon00046596_a.1.g00001.1, FANhyb_icon00046648_a.1.g00001.1, FANhyb_icon00046650_a.1.g00001.1, FANhyb_icon00046779_a.1.g00001.1, FANhyb_icon00046872_a.1.g00001.1,
FANhyb_icon00046877_a.1.g00001.1, FANhyb_icon00047022_a.1.g00001.1, FANhyb_icon00047099_a.1.g00001.1, FANhyb_icon00047111_a.1.g00001.1, FANhyb_icon00047148_a.1.g00001.1, FANhyb_icon00047247_a.1.g00001.1, FANhyb_icon00047386_a.1.g00001.1, FANhyb_icon00047389_a.1.g00001.1, FANhyb_icon00047476_a.1.g00001.1, FANhyb_icon00047529_a.1.g00001.1, FANhyb_icon00047583_a.1.g00001.1, FANhyb_icon00048013_a.1.g00001.1, FANhyb_icon00048047_a.1.g00001.1, FANhyb_icon00048081_a.1.g00001.1, FANhyb_icon00048213_a.1.g00001.1, FANhyb_icon00048307_a.1.g00001.1, FANhyb_icon00048386_a.1.g00001.1, FANhyb_icon00048445_a.1.g00001.1, FANhyb_icon00048535_a.1.g00001.1, FANhyb_icon00048616_a.1.g00001.1, FANhyb_icon00048772_a.1.g00001.1, FANhyb_icon00048874_a.1.g00001.1, FANhyb_icon00049041_a.1.g00001.1, FANhyb_icon00049098_a.1.g00001.1, FANhyb_icon00049144_a.1.g00001.1,
FANhyb_icon00049298_a.1.g00001.1, FANhyb_icon00049540_a.1.g00001.1, FANhyb_icon00049710_a.1.g00001.1, FANhyb_icon00049811_a.1.g00001.1, FANhyb_icon00049973_a.1.g00001.1, FANhyb_icon00050013_a.1.g00001.1, FANhyb_icon00050028_a.1.g00001.1, FANhyb_icon00050107_a.1.g00002.1, FANhyb_icon00050110_a.1.g00001.1, FANhyb_icon00050125_a.1.g00001.1, FANhyb_icon00050535_a.1.g00001.1, FANhyb_icon00050602_a.1.g00001.1, FANhyb_icon00050646_a.1.g00001.1, FANhyb_icon00050788_a.1.g00001.1, FANhyb_icon00050818_a.1.g00001.1, FANhyb_icon00050893_a.1.g00001.1, FANhyb_icon00050933_a.1.g00001.1, FANhyb_icon00050943_a.1.g00001.1, FANhyb_icon00050981_a.1.g00001.1, FANhyb_icon00051073_a.1.g00001.1, FANhyb_icon00051094_a.1.g00001.1, FANhyb_icon00051125_a.1.g00001.1, FANhyb_icon00051125_a.1.g00002.1, FANhyb_icon00051206_a.1.g00001.1, FANhyb_icon00051605_a.1.g00001.1,
FANhyb_icon00051700_a.1.g00001.1, FANhyb_icon00052087_a.1.g00001.1, FANhyb_icon00052206_a.1.g00001.1, FANhyb_icon00052274_a.1.g00001.1, FANhyb_icon00052593_a.1.g00001.1, FANhyb_icon00052594_a.1.g00001.1, FANhyb_icon00053040_a.1.g00001.1, FANhyb_icon00053155_a.1.g00001.1, FANhyb_icon00053704_a.1.g00001.1, FANhyb_icon00053861_a.1.g00001.1, FANhyb_icon00053909_a.1.g00001.1, FANhyb_icon00053990_a.1.g00001.1, FANhyb_icon00054073_a.1.g00001.1, FANhyb_icon00054218_a.1.g00001.1, FANhyb_icon00054487_a.1.g00001.1, FANhyb_icon00054504_a.1.g00001.1, FANhyb_icon00054513_a.1.g00001.1, FANhyb_icon00054520_a.1.g00001.1, FANhyb_icon00054542_a.1.g00001.1, FANhyb_icon00054542_a.1.g00002.1, FANhyb_icon00054553_a.1.g00001.1, FANhyb_icon00054712_a.1.g00001.1, FANhyb_icon00054866_a.1.g00001.1, FANhyb_icon00054918_a.1.g00001.1, FANhyb_icon00055135_a.1.g00001.1,
FANhyb_icon00055479_a.1.g00001.1, FANhyb_icon00055649_a.1.g00001.1, FANhyb_icon00055746_a.1.g00001.1, FANhyb_icon00055807_a.1.g00001.1, FANhyb_icon00056046_a.1.g00001.1, FANhyb_icon00056291_a.1.g00001.1, FANhyb_icon00056394_a.1.g00001.1, FANhyb_icon00056564_a.1.g00001.1, FANhyb_icon00056766_a.1.g00001.1, FANhyb_icon00056817_a.1.g00001.1, FANhyb_icon00056857_a.1.g00001.1, FANhyb_icon00057258_a.1.g00001.1, FANhyb_icon00057595_a.1.g00001.1, FANhyb_icon00057601_a.1.g00001.1, FANhyb_icon00058285_a.1.g00001.1, FANhyb_icon00058331_a.1.g00001.1, FANhyb_icon00058459_a.1.g00001.1, FANhyb_icon00058649_a.1.g00001.1, FANhyb_icon00058822_a.1.g00001.1, FANhyb_icon00059039_a.1.g00001.1, FANhyb_icon00059454_a.1.g00001.1, FANhyb_icon00059728_a.1.g00001.1, FANhyb_icon00059834_a.1.g00001.1, FANhyb_icon00059852_a.1.g00001.1, FANhyb_icon00060251_a.1.g00001.1,
FANhyb_icon00060300_a.1.g00001.1, FANhyb_icon00060335_a.1.g00001.1, FANhyb_icon00060575_a.1.g00001.1, FANhyb_icon00060631_a.1.g00001.1, FANhyb_icon00060974_a.1.g00001.1, FANhyb_icon00061124_a.1.g00001.1, FANhyb_icon00061547_a.1.g00001.1, FANhyb_icon00061660_a.1.g00001.1, FANhyb_icon00061897_a.1.g00001.1, FANhyb_icon00062046_a.1.g00001.1, FANhyb_icon00062689_a.1.g00001.1, FANhyb_icon00063054_a.1.g00001.1, FANhyb_icon00063254_a.1.g00001.1, FANhyb_icon00063424_a.1.g00001.1, FANhyb_icon00063435_a.1.g00001.1, FANhyb_icon00063649_a.1.g00001.1, FANhyb_icon00063758_a.1.g00001.1, FANhyb_icon00063891_a.1.g00001.1, FANhyb_icon00064164_a.1.g00001.1, FANhyb_icon00064213_a.1.g00001.1, FANhyb_icon00064217_a.1.g00001.1, FANhyb_icon00064609_a.1.g00001.1, FANhyb_icon00065539_a.1.g00001.1, FANhyb_icon00065919_a.1.g00001.1, FANhyb_icon00066139_a.1.g00001.1,
FANhyb_icon00066269_a.1.g00001.1, FANhyb_icon13350301_o.1.g00001.1, FANhyb_icon13362925_r.1.g00001.1, FANhyb_icon13417369_s.1.g00001.1, FANhyb_icon13427719_o.1.g00001.1, FANhyb_icon13477969_s.1.g00001.1, FANhyb_icon13509851_r.1.g00001.1, FANhyb_icon13523235_r.1.g00001.1, FANhyb_icon13526997_s.1.g00001.1, FANhyb_icon13533309_s.1.g00001.1, FANhyb_icon13586797_o.1.g00001.1, FANhyb_icon13620707_s.1.g00001.1, FANhyb_icon13621079_r.1.g00001.1, FANhyb_icon13637937_r.1.g00001.1, FANhyb_icon13651491_s.1.g00001.1, FANhyb_icon13652947_r.1.g00001.1, FANhyb_icon13752037_r.1.g00001.1, FANhyb_icon13873809_r.1.g00001.1, FANhyb_icon13899599_s.1.g00001.1, FANhyb_icon13952237_o.1.g00001.1, FANhyb_icon13959077_s.1.g00001.1, FANhyb_icon13968697_s.1.g00001.1, FANhyb_icon14001339_r.1.g00001.1, FANhyb_icon14015867_r.1.g00001.1, FANhyb_icon14049621_s.1.g00001.1
